N-glycan degradation in Stachybotrys chartarum IBT 7711

Class: Glycan metabolism. Proteins placed by automatic annotation (unreviewed entries).

Other members. Genes: S7711_01880 (A0A084AMQ7), S7711_01184 (A0A084ASX9)
